Organism: Nonomuraea deserti. Proteins placed by automatic annotation (unreviewed entries).

Sub-pathway: L-seryl-tRNA(Sec) from L-serine and tRNA(Sec)
Step 1 of 1: serine--tRNA ligase (EC 6.1.1.11). Genes: serS (E1292_00290, A0A4R4WBR0)
  tRNA(Sec) + L-serine + ATP = L-seryl-tRNA(Sec) + AMP + diphosphate + H(+) [RHEA:42580]
  tRNA(Ser) + L-serine + ATP = L-seryl-tRNA(Ser) + AMP + diphosphate + H(+) [RHEA:12292]

Sub-pathway: selenocysteinyl-tRNA(Sec) from L-seryl-tRNA(Sec) (bacterial route)
Step 1 of 1: L-seryl-tRNA(Sec) selenium transferase (EC 2.9.1.1). Genes: selA (E1292_14865, A0A4R4VVW3)
  L-seryl-tRNA(Sec) + selenophosphate + H(+) = L-selenocysteinyl-tRNA(Sec) + phosphate [RHEA:22728]

Pathway: selenocysteinyl-tRNA(Sec) biosynthesis (aminoacyl-trna biosynthesis) in Nonomuraea deserti.
